# Fructose and mannose metabolism - Streptomyces tanashiensis
KEGG pathway staa00051
Organism: Streptomyces tanashiensis (Prokaryotes > Bacteria > Actinomycetota > Streptomyces)
Genes are placed on KEGG's reference pathway by orthology. The organism may not use every step.
Class: Metabolism > Carbohydrate metabolism

GDP-Man biosynthesis, Fru-6P => GDP-Man (module M01000, complete in this genome)
1. D-Fructose 6-phosphate <=> D-Mannose 6-phosphate. D-Mannose 6-phosphate <=> D-Fructose 6-phosphate (R00772, EC 5.3.1.8). Catalysed by mannose-6-phosphate isomerase: manA (LDH80_24460).
2. D-Mannose 6-phosphate <=> D-Mannose 1-phosphate (R01818, EC 5.4.2.8). Catalysed by phosphomannomutase: LDH80_15640, LDH80_24445; mannose-1-phosphate guanylyltransferase / phosphomannomutase: LDH80_32700.
3. D-Mannose 1-phosphate => GDP-mannose. GTP + D-Mannose 1-phosphate <=> Diphosphate + GDP-mannose (R00885, EC 2.7.7.13). Catalysed by mannose-1-phosphate guanylyltransferase: LDH80_24395; mannose-1-phosphate guanylyltransferase / phosphomannomutase: LDH80_32700.

Further reactions
- D-Fructose => D-Fructose 6-phosphate. ATP + D-Fructose <=> ADP + D-Fructose 6-phosphate (R00760, EC 2.7.1.4). Catalysed by fructokinase: LDH80_05270.
- D-Fructose 6-phosphate => D-Fructose 1,6-bisphosphate. ATP + D-Fructose 6-phosphate <=> ADP + D-Fructose 1,6-bisphosphate (R00756, EC 2.7.1.11). Catalysed by ATP-dependent phosphofructokinase / diphosphate-dependent phosphofructokinase: LDH80_13150, LDH80_33405.
- D-Fructose 1,6-bisphosphate => D-Fructose 6-phosphate. D-Fructose 1,6-bisphosphate + H2O <=> D-Fructose 6-phosphate + Orthophosphate (R00762, EC 3.1.3.11). Catalysed by fructose-1,6-bisphosphatase II: glpX (LDH80_14925).
- D-Fructose 6-phosphate <=> D-Fructose 1,6-bisphosphate. Diphosphate + D-Fructose 6-phosphate <=> Orthophosphate + D-Fructose 1,6-bisphosphate (R00764, EC 2.7.1.90). Catalysed by ATP-dependent phosphofructokinase / diphosphate-dependent phosphofructokinase: LDH80_13150, LDH80_33405.
- D-Fructose 1,6-bisphosphate <=> D-Glyceraldehyde 3-phosphate. D-Fructose 1,6-bisphosphate <=> Glycerone phosphate + D-Glyceraldehyde 3-phosphate (R01068, EC 4.1.2.13). Catalysed by fructose-bisphosphate aldolase, class II: fbaA (LDH80_21380), LDH80_02260.
- D-Glyceraldehyde 3-phosphate <=> Glycerone phosphate (R01015, EC 5.3.1.1). Catalysed by triosephosphate isomerase (TIM): tpiA (LDH80_29605).
- D-Fructose 1-phosphate <=> Glycerone phosphate + D-Glyceraldehyde (R02568, EC 4.1.2.13). Catalysed by fructose-bisphosphate aldolase, class II: fbaA, LDH80_02260.
- GDP-mannose => GDP-D-mannuronate. GDP-mannose + H2O + 2 NAD+ <=> GDP-D-mannuronate + 2 NADH + 2 H+ (R00880, EC 1.1.1.132). Catalysed by GDP-mannose 6-dehydrogenase: LDH80_04755.
- alpha-D-Glucose <=> D-Fructose (R00878, EC 5.3.1.5). Catalysed by xylose isomerase: xylA (LDH80_06710).
- D-Allose 6-phosphate <=> D-Allulose 6-phosphate (R09030, EC 5.3.1.6). Catalysed by ribose 5-phosphate isomerase B: LDH80_26135.
- L-Fucose => L-Fucono-1,5-lactone. L-Fucose + NAD+ <=> L-Fucono-1,5-lactone + NADH + H+ (R08926, EC 1.1.1.122). Catalysed by D-threo-aldose 1-dehydrogenase: LDH80_36605, LDH80_37660.
- L-Fucono-1,5-lactone => L-Fuconate. L-Fucono-1,5-lactone + H2O <=> L-Fuconate (R10689, EC 3.1.1.120). Catalysed by L-fucono-1,5-lactonase: LDH80_36615.
- L-Fuconate => 2-Dehydro-3-deoxy-L-fuconate. L-Fuconate <=> 2-Dehydro-3-deoxy-L-fuconate + H2O (R03688, EC 4.2.1.68). Catalysed by L-fuconate dehydratase: LDH80_36595.
- D-Mannitol 1-phosphate <=> Mannitol. D-Mannitol 1-phosphate + H2O <=> Mannitol + Orthophosphate (R02167, EC 3.1.3.22). Catalysed by mannitol-1-/sugar-/sorbitol-6-phosphatase: LDH80_27460, LDH80_17335.

Modules complete in this genome
- GDP-Man biosynthesis, Fru-6P => GDP-Man (M01000)
